Organism: Escherichia coli Nissle 1917
Source: ECOL316435-WGSCyc 22.0 (computationally predicted pathway/genome database)

Reactions in order:
1. pyruvate + NADH + H+ => (S)-lactate + NAD+ (EC 1.1.1.27)
   enzyme: Predicted L-lactate dehydrogenase, hypothetical protein subunit YkgG, encoded by GNBM-3508

Genes (1): GNBM-3508

Pathway name: pyruvate fermentation to lactate

Identifier: PWY-5481
Pathway class: pyruvate fermentation to lactate
Part of: hexitol fermentation to lactate, formate, ethanol and acetate; homolactic fermentation
Linked pathways: pyruvate -> glycolysis III (from glucose)
Evidence: computational
